Lipid IV(A) biosynthesis in Roseovarius azorensis

Class: Glycolipid biosynthesis. Proteins placed by automatic annotation (unreviewed entries).

Sub-pathway: lipid IV(A) from (3R)-3-hydroxytetradecanoyl-[acyl-carrier-protein] and UDP-N-acetyl-alpha-D-glucosamine
Step 1 of 6: acyl-[acyl-carrier-protein]--UDP-N-acetylglucosamine O-acyltransferase (EC 2.3.1.129). Genes: lpxA (SAMN05443999_10358, A0A1H7LHH5)
  a (3R)-hydroxyacyl-[ACP] + UDP-N-acetyl-alpha-D-glucosamine = a UDP-3-O-[(3R)-3-hydroxyacyl]-N-acetyl-alpha-D-glucosamine + holo-[ACP] [RHEA:67812]
Step 2 of 6: UDP-3-O-acyl-N-acetylglucosamine deacetylase (EC 3.5.1.108). Genes: lpxC (SAMN05443999_101195, A0A1H7G024)
  a UDP-3-O-[(3R)-3-hydroxyacyl]-N-acetyl-alpha-D-glucosamine + H2O = a UDP-3-O-[(3R)-3-hydroxyacyl]-alpha-D-glucosamine + acetate [RHEA:67816]
Step 6 of 6: tetraacyldisaccharide 4'-kinase (EC 2.7.1.130). Genes: lpxK (SAMN05443999_104281, A0A1H7P257)
  a lipid A disaccharide + ATP = a lipid IVA + ADP + H(+) [RHEA:67840]
